Organism: Rhodococcus coprophilus. Proteins placed by automatic annotation (unreviewed entries).

Other members. Genes: lspA (NCTC10994_00064, A0A2X4U6L5)

Pathway: lipoprotein biosynthesis (signal peptide cleavage) (protein modification) in Rhodococcus coprophilus.
